2-deoxy-D-ribose 1-phosphate degradation in Veillonella montpellierensis DNF00314

Class: Carbohydrate degradation. Proteins placed by automatic annotation (unreviewed entries).

Sub-pathway: D-glyceraldehyde 3-phosphate and acetaldehyde from 2-deoxy-alpha-D-ribose 1-phosphate
Step 2 of 2: deoxyribose-phosphate aldolase (EC 4.1.2.4). Genes: deoC (HMPREF0872_01950, A0A096AMI3)
  2-deoxy-D-ribose 5-phosphate = D-glyceraldehyde 3-phosphate + acetaldehyde [RHEA:12821]
